Organism: Coffea canephora
Source: MapMan bin assignment (PLAZA 5.0)

Subgroup 1 (1):
Cc03_g02730

Regulatory kinase (1):
Cc00_g17920

MapMan bin: Carbohydrate metabolism > gluconeogenesis > pyruvate orthophosphate dikinase activity
Identifier: 3.10.2
Parent bin: Carbohydrate metabolism > gluconeogenesis
Child terms with annotated genes: Carbohydrate metabolism > gluconeogenesis > pyruvate orthophosphate dikinase activity > pyruvate orthophosphate dikinase (1); Carbohydrate metabolism > gluconeogenesis > pyruvate orthophosphate dikinase activity > regulatory pyruvate orthophosphate dikinase kinase (1)
